A KEGG organism pathway
Organism: Cereibacter sphaeroides KD131 (Prokaryotes > Bacteria > Alphaproteobacteria > Cereibacter)
Derived from the reference map by orthology, which does not show that the pathway is active here.

[Reactions]
- di-trans,poly-cis-Undecaprenyl diphosphate => di-trans,poly-cis-Undecaprenyl phosphate. di-trans,poly-cis-Undecaprenyl diphosphate + H2O <=> di-trans,poly-cis-Undecaprenyl phosphate + Orthophosphate (R05627, EC 3.6.1.27). Catalysed by undecaprenyl-diphosphatase: RSKD131_2546; undecaprenyl-diphosphatase: RSKD131_0473.
- N-Acetyl-alpha-D-glucosaminyl-diphospho-ditrans,octacis-undecaprenol + UDP-N-acetyl-D-mannosamine => N-Acetyl-beta-D-mannosaminyl-(1->4)-N-acetyl-alpha-D-glucosaminyl-diphospho-ditrans,octacis-undecaprenol. UDP-N-acetyl-D-mannosamine + N-Acetyl-alpha-D-glucosaminyl-diphospho-ditrans,octacis-undecaprenol <=> N-Acetyl-beta-D-mannosaminyl-(1->4)-N-acetyl-alpha-D-glucosaminyl-diphospho-ditrans,octacis-undecaprenol + UDP (R06129, EC 2.4.1.187). Catalysed by N-acetylglucosaminyldiphosphoundecaprenol N-acetyl-beta-D-mannosaminyltransferase: RSKD131_4167.

Name of this pathway: Teichoic acid biosynthesis - Cereibacter sphaeroides KD131
KEGG pathway rsk00552
Class: Metabolism > Glycan biosynthesis and metabolism
